L-lysine biosynthesis via AAA pathway in Vibrio comitans NBRC 102076

Class: Amino-acid biosynthesis. Proteins placed by automatic annotation (unreviewed entries).

Sub-pathway: L-lysine from L-alpha-aminoadipate (fungal route)
Step 3 of 3: saccharopine dehydrogenase (NAD(+), L-lysine-forming) (EC 1.5.1.7). Genes: sdh (VCO01S_10400, A0A4Y3IKH8)
  L-saccharopine + NAD(+) + H2O = L-lysine + 2-oxoglutarate + NADH + H(+) [RHEA:12440]
